Organism: Musa acuminata
Source: MapMan bin assignment (PLAZA 5.0)

Genes assigned to this bin (1):
- Ma10_g11110

MapMan bin: Lipid metabolism > glycerolipid biosynthesis > phosphatidylethanolamine > extramitochondrial phosphatidylserine decarboxylation pathway > phosphatidylserine decarboxylase
Identifier: 5.2.4.2.1
Parent bin: Lipid metabolism > glycerolipid biosynthesis > phosphatidylethanolamine > extramitochondrial phosphatidylserine decarboxylation pathway
